glycolysis > plastid branch > glucose-6-phosphate isomerase
Eucalyptus grandis, MapMan bin assignment (MapMan 3, Phytozome 201)

Identifier: 4.2.3
Parent bin: glycolysis > plastid branch

Genes assigned to this bin (2):
- LOC104430482 (glucose-6-phosphate isomerase 1, chloroplastic)
- LOC104444709 (uncharacterized LOC104444709)
